# Cell cycle organisation > cell cycle control > regulation > MuvB/DREAM regulatory complexes > component ALY

Organism: Triticum dicoccoides
Source: MapMan bin assignment (PLAZA 5.0)

Genes assigned to this bin (5):
- LOC119267202 (protein ALWAYS EARLY 2-like)
- LOC119275056 (protein ALWAYS EARLY 3-like)
- LOC119298745 (protein ALWAYS EARLY 2-like)
- TRIDC3AG013040-23129
- TRIDC5BG000790

Identifier: 13.1.2.1.1
Parent bin: Cell cycle organisation > cell cycle control > regulation > MuvB/DREAM regulatory complexes
